ABC transporters - Vibrio alfacsensis
KEGG pathway vaf02010
Organism: Vibrio alfacsensis (Prokaryotes > Bacteria > other Gammaproteobacteria > Vibrio)
Genes are placed on KEGG's reference pathway by orthology. The organism may not use every step.
Class: Environmental Information Processing > Membrane transport

The ATP-binding cassette (ABC) transporters form one of the largest known protein families, and are widespread in bacteria, archaea, and eukaryotes. They couple ATP hydrolysis to active transport of a wide variety of substrates such as ions, sugars, lipids, sterols, peptides, proteins, and drugs. The structure of a prokaryotic ABC transporter usually consists of three components; typically two integral membrane proteins each having six transmembrane segments, two peripheral proteins that bind and hydrolyze ATP, and a periplasmic (or lipoprotein) substrate-binding protein. Many of the genes for the three components form operons as in fact observed in many bacterial and archaeal genomes. On the other hand, in a typical eukaryotic ABC transporter, the membrane spanning protein and the ATP-binding protein are fused, forming a multi-domain protein with the membrane-spanning domain (MSD) and the nucleotide-binding domain (NBD).

Interactions and regulation (reference wiring, genes placed by orthology):
* Orthophosphate is linked to the complex of pstB/D1115_17290 [pstB] + pstA + pstC + pstS/D1115_17275 [pstS]/D1115_19870 [pstS] (relation type not given).
* Tungstate is linked to the complex of D1115_07420 [tupC] + D1115_07415 [tupB] + D1115_07410 [tupA] (relation type not given).
* Nitrate/Nitrite/Cyanate is linked to the complex of D1115_19455 [nrtC] + D1115_19460 [nrtB] + D1115_19465 [nrtA] (relation type not given).
* 4-Amino-5-hydroxymethyl-2-methylpyrimidine/N-Formyl-4-amino-5-aminomethyl-2-methylpyrimidine is linked to the complex of D1115_16085 [thiZ] + D1115_16080 [thiX] + D1115_16075 [thiY] (relation type not given).
* L-Arginine is linked to the complex of artP + artQ + artM + D1115_19645 [artI] (relation type not given).
* Spermidine/Putrescine is linked to the complex of potA + potB + potC + D1115_07310 [potD]/D1115_07315 [potD]/D1115_10200 [potD] (relation type not given).
* Thiamine is linked to the complex of thiQ + thiP + D1115_13615 [thiB] (relation type not given).
* Fe3+ is linked to the complex of D1115_03195 [afuC] + D1115_22625 [afuB] + D1115_03185 [afuA] (relation type not given).
* Molybdate is linked to the complex of modF + modC + D1115_18935 [modB] + D1115_18940 [modA] (relation type not given).
* L-Amino acid is linked to the complex of D1115_07025 [aapP] + D1115_07030 [aapM] + D1115_07035 [aapQ] + D1115_07040 [aapJ] (relation type not given).
* L-Arginine/L-Ornithine is linked to the complex of D1115_05045 [aotP] + D1115_05055 [aotQ] + D1115_05060 [aotM] + D1115_05050 [aotJ] (relation type not given).
* S-Methyl-L-cysteine is linked to the complex of D1115_00035 [yxeO] + D1115_00040 [yxeN] + D1115_00045 [yxeM] (relation type not given).
* Maltose/Maltodextrin is linked to the complex of malK + malG + malF + malE (relation type not given).
* Betaine/Choline/L-Proline is linked to the complex of proV/choV/D1115_21515 [proV] + proW/choW/D1115_21510 [proW] + proX group (proX, D1115_17760 [proX], D1115_20740 [proX], D1115_21505 [proX]) (relation type not given).
* Galactose oligosaccharide/Cyclomaltodextrin/Maltodextrin is linked to the complex of malK + D1115_13365 [ganQ] + D1115_13370 [ganP] + D1115_13375 [cycB] (relation type not given).
* Mannitol/D-Sorbitol is linked to malK (relation type not given).
* D-Methionine is linked to the complex of metN + D1115_11735 [metI] + D1115_11740 [metQ] (relation type not given).
* Oligopeptide is linked to the complex of D1115_10205 [oppF] + D1115_10210 [oppD] + oppC + oppB + D1115_10225 [oppA] (relation type not given).
* alpha,alpha-Trehalose/Maltose is linked to malK (relation type not given).
* Phospholipid is linked to the complex of mlaF + mlaE + mlaC + mlaD + D1115_02145 [mlaB] (relation type not given).

Genes:
* D1115_07410: tungsten ABC transporter substrate-binding protein [K05772]
* D1115_07415: ABC transporter permease subunit [K05773]
* D1115_07420: ATP-binding cassette domain-containing protein [K06857; EC 7.3.2.6]
* D1115_19465: nitrate ABC transporter substrate-binding protein [K15576]
* D1115_19460: ABC transporter permease [K15577]
* D1115_19455: ABC transporter ATP-binding protein [K15578; EC 7.3.2.4]
* D1115_16075: ABC transporter ATP-binding protein [K15598]
* D1115_16080: ABC transporter permease [K15599]
* D1115_16085: ABC transporter ATP-binding protein [K15600]
* D1115_18940: molybdate ABC transporter substrate-binding protein [K02020]
* D1115_18935: molybdate ABC transporter permease [K02018]
* modC (D1115_18930): molybdenum ABC transporter ATP-binding protein ModC [K02017; EC 7.3.2.5]
* modF (D1115_19925): molybdate ABC transporter ATP-binding protein ModF [K05776]
* D1115_03185: iron ABC transporter substrate-binding protein [K02012]
* D1115_22625: putative 2-aminoethylphosphonate ABC transporter permease subunit [K02011]
* D1115_03195: ABC transporter ATP-binding protein [K02010; EC 7.2.2.7]
* D1115_13615: thiamine ABC transporter substrate binding subunit [K02064]
* thiP (D1115_13610): thiamine/thiamine pyrophosphate ABC transporter permease ThiP [K02063]
* thiQ (D1115_13605): thiamine ABC transporter ATP-binding protein [K02062; EC 7.6.2.15]
* D1115_07310: extracellular solute-binding protein [K11069]
* D1115_07315: extracellular solute-binding protein [K11069]
* D1115_10200: extracellular solute-binding protein [K11069]
* potC (D1115_07305): spermidine/putrescine ABC transporter permease PotC [K11070]
* potB (D1115_07300): spermidine/putrescine ABC transporter permease PotB [K11071]
* potA (D1115_07295): spermidine/putrescine ABC transporter ATP-binding protein PotA [K11072; EC 7.6.2.11]
* proX (D1115_06695): proline/glycine betaine ABC transporter substrate-binding protein ProX [K02002]
* D1115_17760: choline ABC transporter substrate-binding protein [K02002]
* D1115_20740: glycine/betaine ABC transporter [K02002]
* D1115_21505: ABC transporter substrate-binding protein [K02002]
* proW (D1115_06700): proline/glycine betaine ABC transporter permease ProW [K02001]
* choW (D1115_17765): choline ABC transporter permease subunit [K02001]
* D1115_21510: proline/glycine betaine ABC transporter permease [K02001]
* proV (D1115_06705): proline/glycine betaine ABC transporter ATP-binding protein ProV [K02000; EC 7.6.2.9]
* choV (D1115_17770): choline ABC transporter ATP-binding protein [K02000; EC 7.6.2.9]
* D1115_21515: glycine betaine/L-proline ABC transporter ATP-binding protein [K02000; EC 7.6.2.9]
* malE (D1115_20855): maltose/maltodextrin ABC transporter substrate-binding protein MalE [K10108]
* malF (D1115_20850): maltose ABC transporter permease MalF [K10109]
* malG (D1115_20845): maltose ABC transporter permease MalG [K10110]
* malK (D1115_20865): maltose/maltodextrin ABC transporter ATP-binding protein MalK [K10111; EC 7.5.2.-]
* D1115_13375: maltose ABC transporter substrate-binding protein [K15770]
* D1115_13370: sugar ABC transporter permease [K15771]
* D1115_13365: sugar ABC transporter permease [K15772]
* mlaC (D1115_02140): phospholipid-binding protein MlaC [K07323]
* mlaD (D1115_02135): outer membrane lipid asymmetry maintenance protein MlaD [K02067]
* mlaE (D1115_02130): lipid asymmetry maintenance ABC transporter permease subunit MlaE [K02066]
* D1115_02145: STAS domain-containing protein [K07122]
* mlaF (D1115_02125): phospholipid ABC transporter ATP-binding protein MlaF [K02065]
* pstS (D1115_12475): phosphate ABC transporter substrate-binding protein PstS family protein [K02040]
* D1115_17275: phosphate ABC transporter substrate-binding protein [K02040]
* D1115_19870: phosphate ABC transporter substrate-binding protein [K02040]
* pstC (D1115_17280): phosphate ABC transporter permease subunit PstC [K02037]
* pstA (D1115_12455): phosphate ABC transporter permease PstA [K02038]
* pstA (D1115_17285): phosphate ABC transporter permease PstA [K02038]
* pstB (D1115_12450): phosphate ABC transporter ATP-binding protein [K02036; EC 7.3.2.1]
* D1115_17290: phosphate ABC transporter ATP-binding protein [K02036; EC 7.3.2.1]
* D1115_19645: arginine ABC transporter substrate-binding protein [K09997]
* artM (D1115_19635): arginine ABC transporter permease ArtM [K09998]
* artQ (D1115_19640): arginine ABC transporter permease ArtQ [K09999]
* artP (D1115_19650): arginine ABC transporter ATP-binding protein ArtP [K10000; EC 7.4.2.1]
* D1115_07040: amino acid ABC transporter substrate-binding protein [K09969]
* D1115_07035: amino acid ABC transporter permease [K09970]
* D1115_07030: amino acid ABC transporter permease [K09971]
* D1115_07025: amino acid ABC transporter ATP-binding protein [K09972; EC 7.4.2.1]
* D1115_00045: amino acid ABC transporter substrate-binding protein [K16961]
* D1115_00040: amino acid ABC transporter permease [K16962]
* D1115_00035: amino acid ABC transporter ATP-binding protein [K16963]
* D1115_05050: ABC transporter substrate-binding protein [K10022]
* D1115_05060: ABC transporter permease subunit [K10023]
* D1115_05055: ABC transporter permease [K10024]
* D1115_05045: ATP-binding cassette domain-containing protein [K10025; EC 7.4.2.1]
* D1115_11740: MetQ/NlpA family lipoprotein [K02073]
* D1115_11735: ABC transporter permease [K02072]
* metN (D1115_11730): D-methionine ABC transporter, ATP-binding protein [K02071]
* D1115_10225: oligopeptide ABC transporter substrate-binding protein OppA [K15580]
* oppB (D1115_10220): oligopeptide ABC transporter permease OppB [K15581]
* oppC (D1115_10215): oligopeptide ABC transporter permease OppC [K15582]
* D1115_10210: ABC transporter ATP-binding protein [K15583]
* D1115_10205: ABC transporter ATP-binding protein [K10823]
* D1115_05855: ABC transporter substrate-binding protein [K19226]
* D1115_05850: ABC transporter permease subunit [K19227]
* D1115_05845: ABC transporter permease subunit [K19228]
* D1115_05840: ATP-binding cassette domain-containing protein [K19229]
* D1115_05835: ATP-binding cassette domain-containing protein [K19230]
* D1115_09900: ABC transporter substrate-binding protein [K13893]
